Pathway: Vasopressin-regulated water reabsorption - Panthera pardus (leopard)
KEGG pathway ppad04962
Organism: Panthera pardus (leopard) (Eukaryotes > Animals > Mammals > Carnivora)
Projected from a reference pathway through KEGG orthologs, so not all of it need apply to this organism.
Class: Organismal Systems > Excretory system

In the kidney, the antidiuretic hormone vasopressin (AVP) is a critical regulator of water homeostasis by controlling the water movement from lumen to the interstitium for water reabsorption and adjusting the urinary water excretion. In normal physiology, AVP is secreted into the circulation by the posterior pituitary gland, in response to an increase in serum osmolality or a decrease in effective circulating volume. When reaching the kidney, AVP binds to V2 receptors on the basolateral surface of the collecting duct epithelium, triggering a G-protein-linked signaling cascade, which leads to water channel aquaporin-2 (AQP2) vesicle insertion into the apical plasma membrane. This results in higher water permeability in the collecting duct and, driven by an osmotic gradient, pro-urinary water then passes the membrane through AQP2 and leaves the cell on the basolateral side via AQP3 and AQP4 water channels, which are constitutively expressed on the basolateral side of these cells. When isotonicity is restored, reduced blood AVP levels results in AQP2 internalization, leaving the apical membrane watertight again.

Interactions and regulation (reference wiring, genes placed by orthology):
Key: -> activation, -| inhibition, => induced expression, =| repressed expression, --- binding, -+- dissociation, ..> indirect effect, -/- lost interaction, ... state change.
VAMP2 --- STX4
AVP -> 109259834 [AVPR2]
109259834 [AVPR2] -> 109253465 [GNAS]/109253466 [GNAS]
109253465 [GNAS]/109253466 [GNAS] -> ADCY6/ADCY3/ADCY9
ADCY6/ADCY3/ADCY9 -> 3',5'-Cyclic AMP
3',5'-Cyclic AMP -> PRKACB/PRKACA
PRKACB/PRKACA -> ARHGDIG/ARHGDIB/ARHGDIA; CREB1 group (CREB1, CREB3L1, CREB3L3, CREB3L4, CREB3L2, CREB3, CREB5)
PRKACB/PRKACA -> AQP2 (phosphorylation)
CREB1 group => AQP2

Genes:
109259834: vasopressin V2 receptor-like [K04228]
PRKACB (109246175): cAMP-dependent protein kinase catalytic subunit beta isoform X1 [K04345; EC 2.7.11.11]
PRKACA (109253991): cAMP-dependent protein kinase catalytic subunit alpha isoform X1 [K04345; EC 2.7.11.11]
109253465: guanine nucleotide-binding protein G(s) subunit alpha [K04632]
109253466: guanine nucleotide-binding protein G(s) subunit alpha [K04632]
DCTN1 (109263023): dynactin subunit 1 isoform X1 [K04648]
AVP (109274779): arginine vasopressin [K05242]
CREB1 (109265159): cyclic AMP-responsive element-binding protein 1 isoform X1 [K05870]
NSF (109259744): vesicle-fusing ATPase [K06027; EC 3.6.4.6]
RAB5A (109258513): ras-related protein Rab-5A isoform X1 [K07887]
RAB5B (109270310): ras-related protein Rab-5B [K07888]
RAB5C (109258524): ras-related protein Rab-5C [K07889]
RAB11A (109262826): ras-related protein Rab-11A [K07904]
RAB11B (109254219): ras-related protein Rab-11B [K07905]
ADCY3 (109267527): adenylate cyclase type 3 isoform X1 [K08043; EC 4.6.1.1]
ADCY6 (109249043): adenylate cyclase type 6 [K08046; EC 4.6.1.1]
ADCY9 (109278247): adenylate cyclase type 9 [K08049; EC 4.6.1.1]
CREB5 (109263891): cyclic AMP-responsive element-binding protein 5 isoform X1 [K09047]
CREB3L1 (109245089): cyclic AMP-responsive element-binding protein 3-like protein 1 [K09048]
CREB3L3 (109255940): cyclic AMP-responsive element-binding protein 3-like protein 3 isoform X1 [K09048]
CREB3L4 (109256215): cyclic AMP-responsive element-binding protein 3-like protein 4 isoform X1 [K09048]
CREB3L2 (109269067): cyclic AMP-responsive element-binding protein 3-like protein 2 isoform X1 [K09048]
CREB3 (109270166): cyclic AMP-responsive element-binding protein 3 [K09048]
AQP2 (109249093): aquaporin-2 [K09865]
AQP4 (109276462): aquaporin-4 [K09866]
AQP3 (109252038): aquaporin-3 [K09876]
DYNC1H1 (109274574): dynein cytoplasmic 1 heavy chain [K10413]
DYNC2H1 (109257514): dynein cytoplasmic 2 heavy chain [K10414]
DYNC1I1 (109263717): dynein cytoplasmic 1 intermediate chain [K10415]
DYNC1I2 (109272921): dynein cytoplasmic 1 intermediate chain [K10415]
DYNC1LI1 (109251350): cytoplasmic dynein 1 light intermediate chain 1 [K10416]
DYNC1LI2 (109270808): cytoplasmic dynein 1 light intermediate chain 2 [K10416]
DYNC2LI1 (109276770): dynein cytoplasmic 2 light intermediate chain [K10417]
DYNLL2 (109247209): dynein light chain LC8-type [K10418]
DYNLL1 (109277533): dynein light chain LC8-type [K10418]
DCTN2 (109270375): dynactin 2 [K10424]
DCTN4 (109275968): dynactin 4 [K10426]
DCTN5 (109255557): dynactin 5 [K10427]
DCTN6 (109277259): dynactin 6 [K10428]
ARHGDIG (109259645): Rho GDP-dissociation inhibitor [K12462]
ARHGDIB (109268657): Rho GDP-dissociation inhibitor [K12462]
ARHGDIA (109276772): Rho GDP-dissociation inhibitor [K12462]
STX4 (109259003): syntaxin-4 isoform X1 [K13502]
VAMP2 (109246083): vesicle-associated membrane protein 2 [K13504]
